Organism: Rhodococcus rhodnii LMG 5362. Proteins placed by automatic annotation (unreviewed entries).

Sub-pathway: 7,8-diaminononanoate from 8-amino-7-oxononanoate (SAM route)
Step 1 of 1: adenosylmethionine--8-amino-7-oxononanoate transaminase (EC 2.6.1.62). Genes: bioA (Rrhod_0136, R7WTL4)
  (8S)-8-amino-7-oxononanoate + S-adenosyl-L-methionine = S-adenosyl-4-methylsulfanyl-2-oxobutanoate + (7R,8S)-7,8-diammoniononanoate [RHEA:16861]

Sub-pathway: biotin from 7,8-diaminononanoate
Step 1 of 2: dethiobiotin synthase (EC 6.3.3.3). Genes: bioD (Rrhod_0134, R7WTK0)
  (7R,8S)-7,8-diammoniononanoate + CO2 + ATP = (4R,5S)-dethiobiotin + ADP + phosphate + 3 H(+) [RHEA:15805]
Step 2 of 2: biotin synthase (EC 2.8.1.6). Genes: bioB (Rrhod_0129, R7WTJ0)
  (4R,5S)-dethiobiotin + (sulfur carrier)-SH + 2 reduced [2Fe-2S]-[ferredoxin] + 2 S-adenosyl-L-methionine = (sulfur carrier)-H + biotin + 2 5'-deoxyadenosine + 2 L-methionine + 2 oxidized [2Fe-2S]-[ferredoxin] [RHEA:22060]

Pathway: biotin biosynthesis (cofactor biosynthesis) in Rhodococcus rhodnii LMG 5362.
